Carotenoid biosynthesis in Vibrio rumoiensis
Subsystem of 76258.3 (emmamglass/ProbioticsAndWomensHealth), a genome-scale metabolic model of Vibrio rumoiensis. It holds 5 reactions and 1 gene.
The model file names no subsystems; reactions are grouped by the subsystem or pathway that their identifiers have in BiGG, VMH, KEGG or MetaCyc, so a group may be only a fragment of its pathway.
Gene identifiers with a prefix, such as lim:L103DPR2_00970, appear to be sequence matches in KEGG and can belong to other species.

1. S-Adenosyl-L-Methionine:Demethylspheroidene O-Methyltransferase, EC 2.1.1.-, 2.1.1.210
   3,4-Dehydrorhodopin + S-Adenosyl-L-methionine <=> Anhydrorhodovibrin + S-Adenosyl-homocysteine + H+  (cytosol)
   Genes: lim:L103DPR2_00970

2. S-Adenosyl-L-Methionine:Demethylspheroidene O-Methyltransferase, EC 2.1.1.-, 2.1.1.210
   Hydroxyspirilloxanthin + S-Adenosyl-L-methionine <=> Spirilloxanthin + S-Adenosyl-homocysteine + H+  (cytosol)
   Genes: lim:L103DPR2_00970

3. S-Adenosyl-L-Methionine:Demethylspheroidene O-Methyltransferase, EC 2.1.1.210
   Rhodopin + S-Adenosyl-L-methionine <=> 3,4-Dihydroanhydrorhodovibrin + S-Adenosyl-homocysteine + H+  (cytosol)
   Genes: lim:L103DPR2_00970

4. S-Adenosyl-L-Methionine:Demethylspheroidene O-Methyltransferase, EC 2.1.1.210
   3',4'-Dihydrorhodovibrin + S-Adenosyl-L-methionine <=> 3,4,3',4'-Tetrahydrospirilloxanthin + S-Adenosyl-homocysteine + H+  (cytosol)
   Genes: lim:L103DPR2_00970

5. S-Adenosyl-L-Methionine:Demethylspheroidene O-Methyltransferase, EC 2.1.1.210
   Demethylspheroidene + S-Adenosyl-L-methionine <=> Spheroidene + S-Adenosyl-homocysteine + H+  (cytosol)
   Genes: lim:L103DPR2_00970